Cytosolic tRNA aminoacylation

Organism: Sus scrofa
Source: Reactome R-SSC-379716; GO: tRNA aminoacylation for protein translation (GO:0006418)

Inferred computationally, by protein orthology, from the curated human pathway; names of forms and residue numbers follow that pathway's proteins.

Evidence (PubMed): 14500886, 9878398, 16169847

Parent pathway: tRNA Aminoacylation

Steps:

Step 1. PPA1 hydrolyzes pyrophosphate to orthophosphate
Reaction: H2O + PPi -> 2 Pi
Takes place in: cytosol
Catalysed by: PPA1 dimer, inorganic diphosphate phosphatase activity (EC 3.6.1.1)
Positive regulators: Mg2+
Where:
  PPA1 dimer = complex of 2 PPA1
Evidence (PubMed): 6022858, 656444, 4130389
Follows, from another pathway: UTP + D-glucose 1-phosphate => pyrophosphate + UDP-glucose (in Glycogen synthesis); Activation of inorganic sulfate forms APS (in Transport and metabolism of PAPS); PRPP + H2O + L-Glutamine => 5-Phosphoribosylamine + L-Glutamate + PPi (in Purine ribonucleoside monophosphate biosynthesis); XMP + L-Glutamine + ATP + H2O => GMP + L-Glutamate + AMP + pyrophosphate (in Purine ribonucleoside monophosphate biosynthesis); UMPS dimer transfers phosphoribosyl group to ORO to form OMP (in Pyrimidine biosynthesis); Adenine + PRPP => AMP + PPi (in Purine salvage); guanine or hypoxanthine + PRPP => GMP or IMP + PPi (HPRT1) (in Purine salvage); NUDT1 hydrolyses 2-oxo-dATP to 2-oxo-dAMP (in Phosphate bond hydrolysis by NUDT proteins); NUDT1 hydrolyses 2-oxo-ATP to 2-oxo-AMP (in Phosphate bond hydrolysis by NUDT proteins); NUDT1 hydrolyses 8-oxo-dATP to 8-oxo-dAMP (in Phosphate bond hydrolysis by NUDT proteins); NUDT1 hydrolyzes N6-methyl-ATP to N6-methyl-AMP (in Phosphate bond hydrolysis by NUDT proteins); NUDT1 hydrolyzes N6-methyl-dATP to N6-methyl-dAMP (in Phosphate bond hydrolysis by NUDT proteins); NUDT1 hydrolyzes O6-methyl-dGTP to O6-methyl-dGMP (in Phosphate bond hydrolysis by NUDT proteins); aspartate + glutamine + ATP <=> asparagine + glutamate + AMP + pyrophosphate [ASNS] (in Aspartate and asparagine metabolism); ASS1 tetramer:NMRAL1 dimer:NADPH transforms L-Asp and L-Cit to ARSUA (in Urea cycle); acetate + CoA + ATP => acetyl-CoA + AMP + pyrophosphate [cytosolic] (in Ethanol oxidation)

Members (1): PPA1